Pathway: RNA polymerase - Dactylosporangium fulvum
KEGG pathway dfu03020
Organism: Dactylosporangium fulvum (Prokaryotes > Bacteria > Actinomycetota > Dactylosporangium)
Derived from the reference map by orthology, which does not show that the pathway is active here.
Class: Genetic Information Processing > Transcription

Genes
- Dfulv_44245: DNA-directed RNA polymerase subunit alpha [K03040; EC 2.7.7.6]
- Dfulv_44435: DNA-directed RNA polymerase subunit beta [K03043; EC 2.7.7.6]
- Dfulv_44430: DNA-directed RNA polymerase subunit beta' [K03046; EC 2.7.7.6]
- rpoZ (Dfulv_36910): DNA-directed RNA polymerase subunit omega [K03060; EC 2.7.7.6]
